Organism: Rozella allomycis CSF55. Proteins placed by automatic annotation (unreviewed entries).

Member: tRNA carboxymethyluridine synthase (EC 2.3.1.311). Genes: O9G_001535 (A0A075B4X4)
  uridine(34) in tRNA + acetyl-CoA + S-adenosyl-L-methionine + H2O = 5-(carboxymethyl)uridine(34) in tRNA + 5'-deoxyadenosine + L-methionine + CoA + 2 H(+) [RHEA:61020]
Other members. Genes: O9G_000401 (A0A075ATM5), O9G_002400 (A0A075AYG8), NCS6 (O9G_004371, A0A075B018), O9G_003668 (A0A075B0T6), NCS2 (O9G_005243, A0A075B0U0), O9G_004595 (A0A075B569)

Pathway: 5-methoxycarbonylmethyl-2-thiouridine-tRNA biosynthesis (trna modification) in Rozella allomycis CSF55.
